Pathway: Non-homologous end-joining - Thermoactinomyces vulgaris
KEGG pathway tvu03450
Organism: Thermoactinomyces vulgaris (Prokaryotes > Bacteria > Bacilli > Thermoactinomyces)
Projected from a reference pathway through KEGG orthologs, so not all of it need apply to this organism.
Class: Genetic Information Processing > Replication and repair

Nonhomologous end joining (NHEJ) eliminates DNA double-strand breaks (DSBs) by direct ligation. NHEJ involves binding of the KU heterodimer to double-stranded DNA ends, recruitment of DNA-PKcs (MRX complex in yeast), processing of ends, and recruitment of the DNA ligase IV (LIG4)-XRCC4 complex, which brings about ligation. A recent study shows that bacteria accomplish NHEJ using just two proteins (Ku and DNA ligase), whereas eukaryotes require many factors. NHEJ repairs DSBs at all stages of the cell cycle, bringing about the ligation of two DNA DSBs without the need for sequence homology, and so is error-prone.

Genes
* AB849_011750: Ku protein [K10979]
* AB849_011640: DNA polymerase domain-containing protein [K01971; EC 6.5.1.1]
* AB849_011655: DNA ligase [K01971; EC 6.5.1.1]
